A KEGG organism pathway
Organism: Spiroplasma poulsonii (Prokaryotes > Bacteria > Mycoplasmatota > Spiroplasma)
Genes are placed on KEGG's reference pathway by orthology. The organism may not use every step.
Only part of this genome's gene assignments is listed here.

Genes
- secA (MNU24_05975): preprotein translocase subunit SecA [K03070; EC 7.4.2.8]
- secG (MNU24_05740): preprotein translocase subunit SecG [K03075]
- secY (MNU24_06545): preprotein translocase subunit SecY [K03076]
- ffh (MNU24_03680): signal recognition particle protein [K03106; EC 3.6.5.4]
- ftsY (MNU24_05765): fused signal recognition particle receptor [K03110]
- yidC (MNU24_05100): YidC/Oxa1 family membrane protein insertase [K03217]

The pathway described above: Bacterial secretion system - Spiroplasma poulsonii
KEGG pathway spou03070
Class: Environmental Information Processing > Membrane transport
